L-methionine biosynthesis via de novo pathway in Mahella australiensis 50-1 BON

Class: Amino-acid biosynthesis. Proteins placed by automatic annotation (unreviewed entries).

Sub-pathway: L-homoserine from L-aspartate
Step 1 of 3: aspartate kinase (EC 2.7.2.4). Genes: Mahau_0706 (F4A0M8)
  L-aspartate + ATP = 4-phospho-L-aspartate + ADP [RHEA:23776]
Step 2 of 3: aspartate-semialdehyde dehydrogenase (EC 1.2.1.11). Genes: asd (Mahau_0735, F4A132)
  L-aspartate 4-semialdehyde + phosphate + NADP(+) = 4-phospho-L-aspartate + NADPH + H(+) [RHEA:24284]
Step 3 of 3: homoserine dehydrogenase (EC 1.1.1.3). Genes: Mahau_0703 (F4A0M5)
  L-homoserine + NADP(+) = L-aspartate 4-semialdehyde + NADPH + H(+) [RHEA:15761]

Sub-pathway: O-acetyl-L-homoserine from L-homoserine
Step 1 of 1: homoserine O-acetyltransferase (EC 2.3.1.31). Genes: metXA (Mahau_1387, F3ZXC3)
  L-homoserine + acetyl-CoA = O-acetyl-L-homoserine + CoA [RHEA:13701]

Not placed at a step:
Member: 4-hydroxy-tetrahydrodipicolinate reductase (EC 1.17.1.8). Genes: dapB (Mahau_0733, F4A130)
  (S)-2,3,4,5-tetrahydrodipicolinate + NAD(+) + H2O = (2S,4S)-4-hydroxy-2,3,4,5-tetrahydrodipicolinate + NADH + H(+) [RHEA:35323]
  (S)-2,3,4,5-tetrahydrodipicolinate + NADP(+) + H2O = (2S,4S)-4-hydroxy-2,3,4,5-tetrahydrodipicolinate + NADPH + H(+) [RHEA:35331]
